# Adrenergic signaling in cardiomyocytes - Platalea leucorodia (Eurasian spoonbill)
KEGG pathway plec04261
Organism: Platalea leucorodia (Eurasian spoonbill) (Eukaryotes > Animals > Birds > Pelecaniformes)
Projected from a reference pathway through KEGG orthologs, so not all of it need apply to this organism.
Only part of this genome's gene assignments is listed here.
Class: Organismal Systems > Circulatory system

## Interactions and regulation (reference wiring, genes placed by orthology)
- Key: -> activation, -| inhibition, => induced expression, =| repressed expression, --- binding, -+- dissociation, ..> indirect effect, -/- lost interaction, ... state change.
- 3',5'-Cyclic AMP -> PRKACB
- PRKACB -> KCNQ1/LOC309589909; ATP2B1 group (ATP2B1, ATP2B2, ATP2B4, ATP2B3); SCN4B; CACNA1C/CACNA1D/CACNA1S; RYR2; PPP1R1A; CREB3L2 group (CREB3L2, CREB3L1, CREB3L3, CREB3, LOC309601541) (phosphorylation)
- RAPGEF3 -> MAPK11 group (MAPK11, MAPK12, MAPK14, MAPK13)
- PPP2CB/PPP2CA -| CACNA1C/CACNA1D/CACNA1S; RYR2 (dephosphorylation)
- Calcium cation -> CALM2 group (CALM2, CALM1, CALML4, LOC309589203); RYR2
- CALM2 group -> CAMK2G group (CAMK2G, CAMK2D, CAMK2A, LOC309601635, LOC309603040)
- CAMK2G group -> SCN4B; CACNA1C/CACNA1D/CACNA1S; RYR2 (phosphorylation)
- TNNT2 -+- ACTC1
- ACTC1 --- MYL2/MYL3/LOC309599845
- PPP2CB/PPP2CA -| PPP1R1A (dephosphorylation)
- PLCB1/PLCB4/PLCB2 -> Diacylglycerol; D-myo-Inositol 1,4,5-trisphosphate
- L-Noradrenaline -> ADRA1B/ADRA1D
- L-Adrenaline -> ADRA1B/ADRA1D
- TPM4 --- ACTC1

## Genes
- BCL2 (309586568): apoptosis regulator Bcl-2 [K02161]
- CALM2 (309587772): calmodulin [K02183]
- LOC309589203 (309589203): calmodulin [K02183]
- CALM1 (309593755): calmodulin [K02183]
- CALML4 (309595298): calmodulin [K02183]
- ADRA1B (309596385): adrenergic receptor alpha-1B [K04136]
- ADRA1D (309592765): adrenergic receptor alpha-1D [K04137]
- AGTR1 (309594226): angiotensin II receptor type 1 [K04166]
- PRKACB (309590467): protein kinase A [K04345; EC 2.7.11.11]
- MAPK1 (309596697): mitogen-activated protein kinase 1/3 [K04371; EC 2.7.11.24]
- PPP2CB (309592657): serine/threonine-protein phosphatase 2A catalytic subunit [K04382; EC 3.1.3.16]
- PPP2CA (309596275): serine/threonine-protein phosphatase 2A catalytic subunit [K04382; EC 3.1.3.16]
- MAPK11 (309589049): p38 MAP kinase [K04441; EC 2.7.11.24]
- MAPK12 (309589050): p38 MAP kinase [K04441; EC 2.7.11.24]
- MAPK14 (309599098): p38 MAP kinase [K04441; EC 2.7.11.24]
- MAPK13 (309599177): p38 MAP kinase [K04441; EC 2.7.11.24]
- CAMK2G (309588643): calcium/calmodulin-dependent protein kinase (CaM kinase) II [K04515; EC 2.7.11.17]
- CAMK2D (309592466): calcium/calmodulin-dependent protein kinase (CaM kinase) II [K04515; EC 2.7.11.17]
- CAMK2A (309596018): calcium/calmodulin-dependent protein kinase (CaM kinase) II [K04515; EC 2.7.11.17]
- LOC309601635 (309601635): calcium/calmodulin-dependent protein kinase (CaM kinase) II [K04515; EC 2.7.11.17]
- LOC309603040 (309603040): calcium/calmodulin-dependent protein kinase (CaM kinase) II [K04515; EC 2.7.11.17]
- GNAS (309596827): guanine nucleotide-binding protein G(s) subunit alpha [K04632]
- SCN4B (309599337): voltage-gated sodium channel type IV beta [K04848]
- CACNA1C (309589318): voltage-dependent calcium channel L type alpha-1C [K04850]
- CACNA1D (309594920): voltage-dependent calcium channel L type alpha-1D [K04851]
- CACNA1S (309598973): voltage-dependent calcium channel L type alpha-1S [K04857]
- KCNK2 (309587329): potassium channel subfamily K member 2 [K04913]
- LOC309589909 (309589909): potassium voltage-gated channel KQT-like subfamily member 1 [K04926]
- KCNQ1 (309593108): potassium voltage-gated channel KQT-like subfamily member 1 [K04926]
- RYR2 (309587342): ryanodine receptor 2 [K04962]
- ATP2B1 (309589139): P-type Ca2+ transporter type 2B [K05850; EC 7.2.2.10]
- ATP2B2 (309595341): P-type Ca2+ transporter type 2B [K05850; EC 7.2.2.10]
- ATP2B4 (309598946): P-type Ca2+ transporter type 2B [K05850; EC 7.2.2.10]
- ATP2B3 (309601371): P-type Ca2+ transporter type 2B [K05850; EC 7.2.2.10]
- ATP2A2 (309596779): P-type Ca2+ transporter type 2A [K05853; EC 7.2.2.10]
- ATP2A3 (309598173): P-type Ca2+ transporter type 2A [K05853; EC 7.2.2.10]
- LOC309604171 (309604171): P-type Ca2+ transporter type 2A [K05853; EC 7.2.2.10]
- PLCB1 (309587557): phosphatidylinositol phospholipase C, beta [K05858; EC 3.1.4.11]
- PLCB4 (309587726): phosphatidylinositol phospholipase C, beta [K05858; EC 3.1.4.11]
- PLCB2 (309592948): phosphatidylinositol phospholipase C, beta [K05858; EC 3.1.4.11]
- RAPGEF3 (309600325): Rap guanine nucleotide exchange factor 3 [K08014]
- PPP1R1A (309600194): protein phosphatase 1 regulatory subunit 1A [K08050]
- CREB3L2 (309589422): cyclic AMP-responsive element-binding protein 3 [K09048]
- CREB3L1 (309592894): cyclic AMP-responsive element-binding protein 3 [K09048]
- CREB3L3 (309599520): cyclic AMP-responsive element-binding protein 3 [K09048]
- LOC309601541 (309601541): cyclic AMP-responsive element-binding protein 3 [K09048]
- CREB3 (309602794): cyclic AMP-responsive element-binding protein 3 [K09048]
- MYL2 (309596456): myosin regulatory light chain 2 [K10351]
- TPM4 (309599489): tropomyosin 4 [K10375]
- TNNT2 (309599007): troponin T, cardiac muscle [K12045]
- ACTC1 (309592860): actin, alpha cardiac muscle [K12314]
- MYL3 (309603004): myosin light chain 3 [K12749]
- LOC309599845 (309599845): myosin light chain 4 [K12750]
